# Fhl2
Organism: Mus musculus (translated from human by orthology)
Modification: phosphorylation
Evidence: text mining, prediction, high-throughput screens or automatic expansion of pathway diagrams; not curated as such by hand; the effect may be indirect
Protein name: Four and a half LIM domains protein 2

Proteins and sites reported downstream:
1. Cdk1: Tyr15 [REACH; PMID 28094252]